A KEGG organism pathway
Organism: Dipodomys merriami (Merriam's kangaroo rat) (Eukaryotes > Animals > Mammals > Rodents)
Genes are placed on KEGG's reference pathway by orthology. The organism may not use every step.
Only part of this genome's gene assignments is listed here.

Reactions
1-Methylxanthine => 1-Methyluric acid. 1-Methylxanthine + H2O + Oxygen <=> 1-Methyluric acid + Hydrogen peroxide (R07942, EC 1.17.3.2). Catalysed by xanthine dehydrogenase/oxidase: Xdh (138829174).
1,3,7-Trimethyluric acid => 3,6,8-Trimethylallantoin. 1,3,7-Trimethyluric acid + Oxygen + 2 H2O <=> 3,6,8-Trimethylallantoin + CO2 + Hydrogen peroxide (R07981, EC 1.7.3.3). Catalysed by urate oxidase: 138817052.
1,7-Dimethylxanthine => 1,7-Dimethyluric acid. 1,7-Dimethylxanthine + Oxygen + H2O <=> 1,7-Dimethyluric acid + Hydrogen peroxide (R07977, EC 1.17.3.2). Catalysed by xanthine dehydrogenase/oxidase: Xdh.
Theobromine => 3,7-Dimethyluric acid. Theobromine + H2O + Oxygen <=> 3,7-Dimethyluric acid + Hydrogen peroxide (R07978, EC 1.17.3.2). Catalysed by xanthine dehydrogenase/oxidase: Xdh.
7-Methylxanthine => 7-Methyluric acid. 7-Methylxanthine + Oxygen + H2O <=> 7-Methyluric acid + Hydrogen peroxide (R07979, EC 1.17.3.2). Catalysed by xanthine dehydrogenase/oxidase: Xdh.

This pathway is Caffeine metabolism - Dipodomys merriami (Merriam's kangaroo rat).
KEGG pathway dmer00232
Class: Metabolism > Biosynthesis of other secondary metabolites
